superpathway of pyrimidine ribonucleotides de novo biosynthesis

Organism: Eutrema salsugineum
Source: EsalsugineumCyc enzyme list, placed on PMN pathways by enzyme name (computationally predicted pathway/genome database)

Identifier: PWY0-162
Synonyms: pyrimidine biosynthesis
Pathway class: Pyrimidine Ribonucleotide De Novo Biosynthesis
Part of: superpathway of pyrimidine deoxyribonucleotides de novo biosynthesis
Sub-pathways: UTP and CTP de novo biosynthesis; UMP biosynthesis I
Linked pathways: L-glutamine -> L-glutamine biosynthesis I; L-aspartate -> L-aspartate biosynthesis; CTP -> UTP and CTP dephosphorylation I -> pyrimidine deoxyribonucleotides de novo biosynthesis I
Evidence in the reference record: computational

Summary (from the reference record of this pathway):
General Background Pyrimidine and purine nucleoside triphosphates are the activated precursors of DNA and RNA. The pyrimidine deoxyribonucleoside triphosphates dCTP and dTTP are incorporated into DNA while the ribonucleoside triphosphates CTP and UTP are incorporated into RNA. In addition, their diphosphates form activated derivatives of other molecules, such as UDP-α-D-glucose, CMP-3-deoxy-β-D-manno-octulosonate and dTDP-α-D-fucopyranose, for use in biosynthesis of polysaccharides, glycoproteins and phospholipids [PMID 9576794, 12369616, 16024685, 16669783]. In addition to de novo biosynthesis, salvage pathways reutilize exogenous free bases and nucleosides and some of the resulting pyrimidine nucleotides can enter the de novo biosynthesis pathways (see pyrimidine ribonucleosides salvage I, pyrimidine nucleobases salvage I and pyrimidine deoxyribonucleosides salvage). The de novo biosynthetic pathways consume relatively large amounts of high energy phosphate and reducing power, and thus organisms prefer to use salvage pathways when possible. However, the de novo biosynthetic pathways are necessary when exogenous precursors are limiting. In order to conserve resources, the de novo pathways are regulated both by allosteric enzymes and at the gene expression level. These essential, evolutionarily conserved biosynthetic and salvage pathways are found in both prokaryotes and eukaryotes. The pyrimidine nucleotide de novo biosynthetic pathway derives in part from the central metabolic precursors oxaloacetate and D-ribose 5-phosphate. L-aspartate, a precursor of pyrimidine ribonucleotides, is derived from oxaloacetate, which is generated in the TCA cycle. About This Pathway The de novo biosynthesis of UMP appears to be one of the most ancient biochemical pathways as it is evolutionary conserved in all species. The pathway converts hydrogencarbonate, L-glutamine, L-aspartate and 5-phospho-α-D-ribose 1-diphosphate (PRPP) to UMP (UMP), a pyrimidine nucleotide that can be subsequently converted to all other pyrimidine nucleotides. The enzyme UMP kinase catalyzes the phosphorylation of UMP to form UDP. The eukaryotic enzyme also catalyzes the phosphorylation of CMP to CDP, and was thus named UMP/CMP kinase [PMID 15604701]. The penultimate enzyme in this pathway, nucleoside diphosphate kinase (NDK), catalyzes a reaction in which the terminal phosphate of a nucleoside triphosphate is transferred to a nucleoside diphosphate - in this case, the transfer of a phosphate from the purine ATP to the pyrimidine UDP, forming UTP. The enzyme has a broad substrate specificity, and is involved in the biosynthesis of several nucleoside-triphosphates, including formation of CTP from CDP. Interconversion between thymidine and cytidine nucleotides is possible only at the level of nucleoside triphosphates, by the glutamine (or ammonia)-dependent enzyme CTP synthase.

Steps:
[UMP biosynthesis I]
1. 2 ATP + L-glutamine + hydrogen carbonate + H2O => L-glutamate + carbamoyl phosphate + 2 ADP + phosphate + 2 H+ (EC 6.3.5.5; CARBPSYN-RXN)
   enzyme: carbamoyl phosphate synthetase, encoded by THHALV10018601M.G, THHALV10006598M.G
2. L-aspartate + carbamoyl phosphate => H+ + N-carbamoyl-L-aspartate + phosphate (EC 2.1.3.2; ASPCARBTRANS-RXN)
   enzyme: aspartate carbamoyltransferase, encoded by THHALV10020870M.G
3. H+ + N-carbamoyl-L-aspartate => (S)-dihydroorotate + H2O (EC 3.5.2.3; DIHYDROOROT-RXN)
   enzyme: dihydroorotase, encoded by THHALV10025474M.G
4. an electron-transfer quinone + (S)-dihydroorotate [in] => an electron-transfer quinol + orotate [in] (EC 1.3.5.2; DIHYDROOROTATE-DEHYDROGENASE-RXN; location: inner membrane (sensu Gram-negative Bacteria))
   enzyme: dihydroorotate dehydrogenase, encoded by THHALV10004171M.G
5. 5-phospho-α-D-ribose 1-diphosphate + orotate => orotidine 5'-phosphate + diphosphate (EC 2.4.2.10; OROPRIBTRANS-RXN)
   enzyme: orotate phosphoribosyltransferase, encoded by THHALV10010334M.G
6. orotidine 5'-phosphate + H+ => UMP + CO2 (EC 4.1.1.23; OROTPDECARB-RXN)
   enzyme: orotidine-5'-phosphate decarboxylase, encoded by THHALV10010334M.G
[UTP and CTP de novo biosynthesis]
7. ATP + UMP => ADP + UDP (EC 2.7.4.22, 2.7.4.14; RXN-12002)
   enzyme: UMP kinase, encoded by THHALV10026032M.G, THHALV10020471M.G, THHALV10021101M.G, THHALV10006205M.G, THHALV10004904M.G
8. ATP + UDP => ADP + UTP (EC 2.7.4.6; UDPKIN-RXN)
   no enzyme is linked to this step in the database
9. ATP + UTP + L-glutamine + H2O => 2 H+ + ADP + phosphate + CTP + L-glutamate (EC 6.3.4.2; CTPSYN-RXN)
   enzyme: CTP synthetase, encoded by THHALV10007135M.G, THHALV10020355M.G, THHALV10028554M.G, THHALV10016409M.G, THHALV10024728M.G

Genes (16): THHALV10018601M.G, THHALV10006598M.G, THHALV10020870M.G, THHALV10025474M.G, THHALV10004171M.G, THHALV10010334M.G, THHALV10026032M.G, THHALV10020471M.G, THHALV10021101M.G, THHALV10006205M.G, THHALV10004904M.G, THHALV10007135M.G, THHALV10020355M.G, THHALV10028554M.G, THHALV10016409M.G, THHALV10024728M.G
